Organism: Dyella monticola. Proteins placed by automatic annotation (unreviewed entries).

Sub-pathway: N-formimidoyl-L-glutamate from L-histidine
Step 2 of 3: urocanate hydratase (EC 4.2.1.49). Genes: hutU (DWU98_15290, A0A370WUS3)
  4-imidazolone-5-propanoate = trans-urocanate + H2O [RHEA:13101]
Step 3 of 3: imidazolonepropionase (EC 3.5.2.7). Genes: hutI (DWU98_15375, A0A370WUW7)
  4-imidazolone-5-propanoate + H2O = N-formimidoyl-L-glutamate [RHEA:23660]

Pathway: L-histidine degradation into L-glutamate (amino-acid degradation) in Dyella monticola.
